A KEGG organism pathway
Organism: Burkholderia glumae BGR1 (Prokaryotes > Bacteria > Betaproteobacteria > Burkholderia)
The steps and any description are KEGG's general ones. This genome's genes are matched to them by orthology.

Interactions and regulation (reference wiring, genes placed by orthology):
bglu_1g31820 [ptsI] activates bglu_1g31830 [ptsH] by phosphorylation.
bglu_1g31830 [ptsH] activates bglu_1g31490 [nagE] and bglu_1g31840 [manXa] by phosphorylation.
bglu_1g31840 [manXa] is linked to D-Mannose 6-phosphate (relation type not given).
bglu_1g31490 [nagE] is linked to N-Acetyl-D-glucosamine 6-phosphate (relation type not given).
bglu_1g31820 [ptsI] activates bglu_1g31500 [fruB]/bglu_1g31830 [ptsH] by phosphorylation.
D-Mannose is linked to bglu_1g31840 [manXa] (relation type not given).
N-Acetyl-D-glucosamine is linked to bglu_1g31490 [nagE] (relation type not given).
Nitrogen is linked to bglu_1g31230 [ptsN] (relation type not given).

Genes:
bglu_1g31820: Phosphoenolpyruvate-protein phosphotransferase [K08483; EC 2.7.3.9]
bglu_1g31830: Phosphocarrier HPr protein [K02784]
bglu_1g31490: Phosphotransferase system, IIbc component [K02804; EC 2.7.1.193]
bglu_1g31840: PTS system fructose-specific transporter subunit IIA [K02793; EC 2.7.1.191]
bglu_1g31500: phosphoenolpyruvate-protein phosphotransferase [K23993; EC 2.7.3.9, 2.7.1.202]
bglu_1g31230: PTS system, nitrogen regulatory IIA protein [K02806; EC 2.7.1.-]

This pathway is Phosphotransferase system (PTS) - Burkholderia glumae BGR1.
KEGG pathway bgl02060
Class: Environmental Information Processing > Membrane transport
